2172536.3 (emmamglass/ProbioticsAndWomensHealth): Chloroalkane and chloroalkene degradation
Organism: Solilutibacter oculi
8 reactions and 9 genes.
The model file names no subsystems; reactions are grouped by the subsystem or pathway that their identifiers have in BiGG, VMH, KEGG or MetaCyc, so a group may be only a fragment of its pathway.
Gene identifiers with a prefix, such as mig:Metig_1207, appear to be sequence matches in KEGG and can belong to other species.

1. Reduced Ferredoxin:Acetylene Oxidoreductase (Atp-Hydrolysing), EC 1.18.6.1
   Ethyne + H2O + ATP + H+ + Reducedferredoxin <-> Ethylene + ADP + Phosphate + Oxidizedferredoxin  (cytosol)
   Genes: mig:Metig_1207

2. cis-1,3-Dichloropropene chlorohydrolase, EC 3.8.1.5
   cis-1,3-Dichloropropene + H2O <-> H+ + Cl- + cis-3-Chloro-2-propene-1-ol  (cytosol)
   Genes: hahe:ENC22_24055 or dia:Dtpsy_1592

3. 1,2-Dichloroethane halidohydrolase, EC 3.8.1.5
   Dutch liquid + H2O <-> 2-Chloroethanol + H+ + Cl-  (cytosol)
   Genes: hahe:ENC22_24055 or dia:Dtpsy_1592

4. trans-1,3-Dichloropropene chlorohydrolase, EC 3.8.1.5
   trans-1,3-Dichloropropene + H2O <-> trans-3-Chloro-2-propene-1-ol + H+ + Cl-  (cytosol)
   Genes: hahe:ENC22_24055 or dia:Dtpsy_1592

5. 2-Chloroethanol:Cytochrome C Oxidoreductase, EC 1.1.2.8
   Pyrroloquinoline-quinone + 2-Chloroethanol -> 2-Chloroethanal + PQQH2  (cytosol)
   Genes: alp:LPB137_02700

6. Chloroacetaldehyde:NAD+ oxidoreductase, EC 1.2.1.-, 1.2.1.3
   H2O + NAD + 2-Chloroethanal <-> Chloroacetic acid + NADH + 2 H+  (cytosol)
   Genes: lue:DCD74_03085 or bxe:Bxe_A0172

7. cis-3-Chloro-2-propene-1-ol:NAD+ oxidoreductase, EC 1.1.1.1
   cis-3-Chloro-2-propene-1-ol + NAD <-> cis-3-Chloroallyl aldehyde + NADH + H+  (cytosol)
   Genes: bic:LMTR13_15780 or acac:EYQ97_13520 or lue:DCD74_09170

8. rxn06890, EC 1.2.1.3
   H2O + cis-3-Chloroallyl aldehyde -> cis-3-Chloroacrylic acid + 3 H+  (cytosol)
   Genes: lue:DCD74_03085 or bxe:Bxe_A0172